Cell cycle organisation > mitosis and meiosis > meiotic recombination > meiotic initiation > transcription factor (MMD1/DUET)
Citrus clementina, MapMan bin assignment (PLAZA 5.0)

Identifier: 13.3.5.1.3
Parent bin: Cell cycle organisation > mitosis and meiosis > meiotic recombination > meiotic initiation

Genes assigned to this bin (2):
- LOC18032047 (PHD finger protein MALE MEIOCYTE DEATH 1)
- LOC18052095 (PHD finger protein At2g01810)
